Cell wall biosynthesis in Eubacterium biforme DSM 3989
Subsystem of AGORA2 Eubacterium biforme DSM 3989, a genome-scale metabolic model of Eubacterium biforme DSM 3989, version 2.01. It holds 48 reactions and 23 genes.

1. CDP-glycerol polyglycerophosphate glycerophosphotransferase
   N-Acetyl-beta-D-mannosaminyl-1,4-N-acetyl-D- glucosaminyldiphosphoundecaprenol + 45 CDPglycerol ⇌ 45 CMP + 45 proton + Prenol-45n teichoic acid  (cytosol)
   Genes: 518637.5.peg.1750 and 518637.5.peg.1751

2. D-alanine-polyphosphoribitol ligase
   45 D-alanine + 45 ATP + Prenol-45n teichoic acid → 45 AMP + 45 Water + 45 Diphosphate + Prenol-45n teichoic acid-alanine substituted  (cytosol)

3. Teichoic acid D-alanine substituted export
   Peptidoglycan polymer (n-1 subunits) + Prenol-45n teichoic acid-alanine substituted ⇌ glycerol teichoic acid (n=45), linked, D-ala substituted + Undecaprenyl phosphate  (cytosol)
   Genes: 518637.5.peg.116 and 518637.5.peg.1747 and 518637.5.peg.1748

4. UDP-N-acetylglucosamine:undecaprenylphosphate N-acetylglucosamine -1-phosphate transferase, EC 2.7.8.33
   UDP-N-acetyl-alpha-D-glucosamine(2-) + Undecaprenyl phosphate → UMP + Undecaprenyl diphospho N-acetyl-glucosamine  (cytosol)
   Genes: 518637.5.peg.2125

5. Minor teichoic acid synthesis (n=30)
   Water + 30 UDP-N-acetyl-D-galactosamine(2-) + 30 UDPglucose ⇌ minor teichoic acid (acetylgalactosamine glucose phosphate, n=30) + 30 UDP + 30 UMP  (cytosol)

6. teichuronic acid n=45 unlinked GalNAc-GlcA repeated
   45 UDP-N-acetyl-D-galactosamine(2-) + 45 UDP-D-glucuronate ⇌ 45 proton + teichuronic acid (GlcA + GalNac, 45 repeating unit) + 45 UDP + 45 UMP  (cytosol)

7. phospho-N-acetylmuramoyl-pentapeptide-transferase (gamma-glutamate), EC 2.7.8.13
   UDP-N-acetylmuramoyl-L-alanyl-gamma-D-glutamyl-L-lysyl-D-alanyl-D-alanine + Undecaprenyl phosphate → Undecaprenyl-diphospho-N-acetylmuramoyl-L-alanyl-gamma-D-glutamyl-L-lysyl-D-alanyl-D-alanine + UMP  (cytosol)
   Genes: 518637.5.peg.1071

8. UDP-N-acetylglucosamine-N-acetylmuramyl-(pentapeptide)pyrophosphoryl-undecaprenol N-acetylglucosamine transferase, EC 2.4.1.227
   Undecaprenyl-diphospho-N-acetylmuramoyl-L-alanyl-gamma-D-glutamyl-L-lysyl-D-alanyl-D-alanine + UDP-N-acetyl-alpha-D-glucosamine(2-) → proton + Undecaprenyl-diphospho-N-acetylmuramoyl-(N-acetylglucosamine)-L-alanyl-gamma-D-glutamyl-L-lysyl-D-alanyl-D-alanine + UDP  (cytosol)
   Genes: 518637.5.peg.32

9. glutamine synthetase (uaaGgla), EC 6.3.1.2
   ATP + Ammonium + Undecaprenyl-diphospho-N-acetylmuramoyl-(N-acetylglucosamine)-L-alanyl-gamma-D-glutamyl-L-lysyl-D-alanyl-D-alanine → ADP + proton + hydrogenphosphate + Undecaprenyl-diphospho-N-acetylmuramoyl-(N-acetylglucosamine)-L-alanyl-D-isoglutaminyl-L-lysyl-D-alanyl-D-alanine  (cytosol)
   Genes: 518637.5.peg.1044

10. phospho-N-acetylmuramoyl-pentapeptide-transferase (meso-2,6-diaminopimelate), EC 2.7.8.13
   Undecaprenyl phosphate + UDP-N-acetylmuramoyl-L-alanyl-D-glutamyl-meso-2,6-diaminopimeloyl-D-alanyl-D-alanine → Undecaprenyl-diphospho-N-acetylmuramoyl-L-alanyl-D-glutamyl-meso-2,6-diaminopimeloyl-D-alanyl-D-alanine + UMP  (cytosol)
   Genes: 518637.5.peg.1071

11. UDP-N-acetylglucosamine-N-acetylmuramyl-(pentapeptide)pyrophosphoryl-undecaprenol N-acetylglucosamine transferase, EC 2.4.1.227
   UDP-N-acetyl-alpha-D-glucosamine(2-) + Undecaprenyl-diphospho-N-acetylmuramoyl-L-alanyl-D-glutamyl-meso-2,6-diaminopimeloyl-D-alanyl-D-alanine → proton + Undecaprenyl-diphospho-N-acetylmuramoyl-(N-acetylglucosamine)-L-ala-D-glu-meso-2,6-diaminopimeloyl-D-ala-D-ala + UDP  (cytosol)
   Genes: 518637.5.peg.32

12. glutamine synthetase (uaagmda), EC 6.3.1.2
   ATP + Ammonium + Undecaprenyl-diphospho-N-acetylmuramoyl-(N-acetylglucosamine)-L-ala-D-glu-meso-2,6-diaminopimeloyl-D-ala-D-ala → ADP + proton + hydrogenphosphate + Undecaprenyl-diphospho-N-acetylmuramoyl-(N-acetylglucosamine)-L-alanyl-D-glutaminyl-meso-2,6-diaminopimeloyl-D-alanyl-D-alanine  (cytosol)
   Genes: 518637.5.peg.1044

13. Peptidoglycan subunit synthesis
   Peptidoglycan polymer (n-1 subunits) + proton + Undecaprenyl-diphospho-N-acetylmuramoyl-(N-acetylglucosamine)-L-ala-D-glu-meso-2,6-diaminopimeloyl-D-ala-D-ala → Peptidoglycan polymer (n subunits) + Carbon dioxide + Undecaprenyl diphosphate  (cytosol)
   Genes: 518637.5.peg.225 or 518637.5.peg.481

14. undecaprenyl-diphosphatase, EC 3.6.1.27
   Water + Undecaprenyl diphosphate → proton + hydrogenphosphate + Undecaprenyl phosphate  (cytosol)
   Genes: 518637.5.peg.1069 or 518637.5.peg.712

15. Teichoic acid glucose substituted export
   Peptidoglycan polymer (n-1 subunits) + Prenol-45n teichoic acid-glucose substituted ⇌ glycerol teichoic acid (n=45), linked, glucose substituted + Undecaprenyl phosphate  (cytosol)
   Genes: 518637.5.peg.116 and 518637.5.peg.1747 and 518637.5.peg.1748

16. Teichoic acid unsubstituted export
   Peptidoglycan polymer (n-1 subunits) + Prenol-45n teichoic acid ⇌ glycerol teichoic acid (n=45), linked, unsubstituted + Undecaprenyl phosphate  (cytosol)
   Genes: 518637.5.peg.116 and 518637.5.peg.1747 and 518637.5.peg.1748

17. Polyglycerol-phosphate alpha-glucosyltransferase
   Prenol-45n teichoic acid + 45 UDPglucose ⇌ 45 proton + Prenol-45n teichoic acid-glucose substituted + 45 UDP  (cytosol)

18. glucosamine-1-phosphate N-acetyltransferase, EC 2.3.1.157
   Acetyl-CoA + D-Glucosamine 1-phosphate → N-Acetyl-D-glucosamine 1-phosphate + Coenzyme A + proton  (cytosol)
   Genes: 518637.5.1781_5_4.peg or 518637.5.226_4_5.peg

19. glutamine synthetase (uaaAgld), EC 6.3.1.2
   ATP + Ammonium + Undecaprenyl-diphospho-N-acetylmuramoyl-(N-acetylglucosamine)-L-alanyl-D-glutamyl-L-lysyl-D-alanyl-D-alanine → ADP + proton + hydrogenphosphate + Undecaprenyl-diphospho-N-acetylmuramoyl-(N-acetylglucosamine)-L-alanyl-D-glutaminyl-L-lysyl-D-alanyl-D-alanine  (cytosol)
   Genes: 518637.5.peg.1044

20. Hexadecanoyl(palmitoyl)-glycerol-3-phosphate O-acyltransferase
   Glycerol 3-phosphate + fa6coa,Iso-C16:0 CoA Isohexadecanoyl-CoA ⇌ 1-hexadecanoyl-sn-glycerol 3-phosphate + Coenzyme A  (cytosol)
   Genes: 518637.5.peg.704

21. phosphoglucosamine mutase, EC 5.4.2.10
   D-Glucosamine 1-phosphate ⇌ D-Glucosamine 6-phosphate  (cytosol)
   Genes: 518637.5.1621_3.peg

22. Stearoyl-glycerol-3-phosphate O-acyltransferase
   Glycerol 3-phosphate + Stearoyl-CoA (n-C18:0CoA) → 1-octadecanoyl-sn-glycerol 3-phosphate + Coenzyme A  (cytosol)
   Genes: 518637.5.peg.704

23. Tetradecanoyl-CoA(myristoyl)-glycerol-3-phosphate O-acyltransferase
   Glycerol 3-phosphate + Tetradecanoyl-CoA (n-C14:0CoA) ⇌ 1-tetradecanoyl-sn-glycerol 3-phosphate + Coenzyme A  (cytosol)
   Genes: 518637.5.peg.704

24. DTDP-4-Dehydrorhamnose 3, 5-Epimerase, EC 5.1.3.13
   dTDP-4-dehydro-6-deoxy-alpha-D-glucose(2-) → dTDP-4-dehydro-6-deoxy-L-mannose(2-)  (cytosol)
   Genes: 518637.5.peg.109

25. myristoyl-lipoteichoic acid synthesis (n=24), linked, unsubstituted, EC 2.7.8.12
   24 CDPglycerol + Diglucosyl-1,2 dimyristoylglycerol ⇌ 24 CMP + 24 proton + Myristoyllipoteichoic acid (n=24), linked, unsubstituted  (cytosol)
   Genes: 518637.5.peg.1750 and 518637.5.peg.1751

26. myristoyl-lipoteichoic acid synthesis (n=24), linked, N-acetylglucosamine substituted, EC 2.7.8.-
   Myristoyllipoteichoic acid (n=24), linked, unsubstituted + 24 UDP-N-acetyl-alpha-D-glucosamine(2-) ⇌ 24 proton + Myristoyllipoteichoic acid (n=24), linked, N-acetyl-D-glucosamine + 24 UDP  (cytosol)
   Genes: 518637.5.peg.2125

27. palmitoyl-lipoteichoic acid synthesis (n=24), linked, unsubstituted, EC 2.7.8.12
   24 CDPglycerol + Diglucosyl-1,2 dipalmitoylglycerol ⇌ 24 CMP + 24 proton + Palmitoyllipoteichoic acid (n=24), linked, unsubstituted  (cytosol)
   Genes: 518637.5.peg.1750 and 518637.5.peg.1751

28. palmitoyl-lipoteichoic acid synthesis (n=24), linked, N-acetylglucosamine substituted, EC 2.7.8.-
   Palmitoyllipoteichoic acid (n=24), linked, unsubstituted + 24 UDP-N-acetyl-alpha-D-glucosamine(2-) ⇌ 24 proton + Palmitoyllipoteichoic acid (n=24), linked, N-acetyl-D-glucosamine + 24 UDP  (cytosol)
   Genes: 518637.5.peg.2125

29. stearoyl-lipoteichoic acid synthesis (n=24), linked, unsubstituted, EC 2.7.8.12
   24 CDPglycerol + Diglucosyl-1,2 distearoylglycerol ⇌ 24 CMP + 24 proton + Stearoyllipoteichoic acid (n=24), linked, unsubstituted  (cytosol)
   Genes: 518637.5.peg.1750 and 518637.5.peg.1751

30. stearoyl-lipoteichoic acid synthesis (n=24), linked, N-acetylglucosamine substituted, EC 2.7.8.-
   Stearoyllipoteichoic acid (n=24), linked, unsubstituted + 24 UDP-N-acetyl-alpha-D-glucosamine(2-) ⇌ 24 proton + Stearoyllipoteichoic acid (n=24), linked, N-acetyl-D-glucosamine + 24 UDP  (cytosol)
   Genes: 518637.5.peg.2125

31. anteisopentadecanoyl-lipoteichoic acid synthesis (n=24), linked, unsubstituted, EC 2.7.8.12
   24 CDPglycerol + Diglucosyl-1,2 dianteisopentadecanoylglycerol ⇌ Anteisopentadecanoyllipoteichoic acid (n=24), linked, unsubstituted + 24 CMP + 24 proton  (cytosol)
   Genes: 518637.5.peg.1750 and 518637.5.peg.1751

32. anteisopentadecanoyl-lipoteichoic acid synthesis (n=24), linked, N-acetylglucosamine substituted, EC 2.7.8.-
   Anteisopentadecanoyllipoteichoic acid (n=24), linked, unsubstituted + 24 UDP-N-acetyl-alpha-D-glucosamine(2-) ⇌ Anteisopentadecanoyllipoteichoic acid (n=24), linked, N-acetyl-D-glucosamine + 24 proton + 24 UDP  (cytosol)
   Genes: 518637.5.peg.2125

33. anteisoheptadecanoyl-lipoteichoic acid synthesis (n=24), linked, unsubstituted, EC 2.7.8.12
   24 CDPglycerol + Diglucosyl-1,2 dianteisoheptadecanoylglycerol ⇌ Anteisoheptadecanoyllipoteichoic acid (n=24), linked, unsubstituted + 24 CMP + 24 proton  (cytosol)
   Genes: 518637.5.peg.1750 and 518637.5.peg.1751

34. anteisoheptadecanoyl-lipoteichoic acid synthesis (n=24), linked, N-acetylglucosamine substituted, EC 2.7.8.-
   Anteisoheptadecanoyllipoteichoic acid (n=24), linked, unsubstituted + 24 UDP-N-acetyl-alpha-D-glucosamine(2-) ⇌ Anteisoheptadecanoyllipoteichoic acid (n=24), linked, N-acetyl-D-glucosamine + 24 proton + 24 UDP  (cytosol)
   Genes: 518637.5.peg.2125

35. isotetradecanoyl-lipoteichoic acid synthesis (n=24), linked, unsubstituted, EC 2.7.8.12
   24 CDPglycerol + Diglucosyl-1,2 diisotetradecanoylglycerol ⇌ 24 CMP + 24 proton + Isotetradecanoyllipoteichoic acid (n=24), linked, unsubstituted  (cytosol)
   Genes: 518637.5.peg.1750 and 518637.5.peg.1751

36. isotetradecanoyl-lipoteichoic acid synthesis (n=24), linked, N-acetylglucosamine substituted, EC 2.7.8.-
   Isotetradecanoyllipoteichoic acid (n=24), linked, unsubstituted + 24 UDP-N-acetyl-alpha-D-glucosamine(2-) ⇌ 24 proton + Isotetradecanoyllipoteichoic acid (n=24), linked, N-acetyl-D-glucosamine + 24 UDP  (cytosol)
   Genes: 518637.5.peg.2125

37. isopentadecanoyl-lipoteichoic acid synthesis (n=24), linked, unsubstituted, EC 2.7.8.12
   24 CDPglycerol + Diglucosyl-1,2 diisopentadecanoylglycerol ⇌ 24 CMP + 24 proton + Isopentadecanoyllipoteichoic acid (n=24), linked, unsubstituted  (cytosol)
   Genes: 518637.5.peg.1750 and 518637.5.peg.1751

38. isopentadecanoyl-lipoteichoic acid synthesis (n=24), linked, N-acetylglucosamine substituted, EC 2.7.8.-
   Isopentadecanoyllipoteichoic acid (n=24), linked, unsubstituted + 24 UDP-N-acetyl-alpha-D-glucosamine(2-) ⇌ 24 proton + Isopentadecanoyllipoteichoic acid (n=24), linked, N-acetyl-D-glucosamine + 24 UDP  (cytosol)
   Genes: 518637.5.peg.2125

39. isohexadecanoyl-lipoteichoic acid synthesis (n=24), linked, unsubstituted, EC 2.7.8.12
   24 CDPglycerol + Diglucosyl-1,2 diisohexadecanoylglycerol ⇌ 24 CMP + 24 proton + Isohexadecanoyllipoteichoic acid (n=24), linked, unsubstituted  (cytosol)
   Genes: 518637.5.peg.1750 and 518637.5.peg.1751

40. isohexadecanoyl-lipoteichoic acid synthesis (n=24), linked, N-acetylglucosamine substituted, EC 2.7.8.-
   Isohexadecanoyllipoteichoic acid (n=24), linked, unsubstituted + 24 UDP-N-acetyl-alpha-D-glucosamine(2-) ⇌ 24 proton + Isohexadecanoyllipoteichoic acid (n=24), linked, N-acetyl-D-glucosamine + 24 UDP  (cytosol)
   Genes: 518637.5.peg.2125

41. isoheptadecanoyl-lipoteichoic acid synthesis (n=24), linked, unsubstituted, EC 2.7.8.12
   24 CDPglycerol + Diglucosyl-1,2 diisoheptadecanoylglycerol ⇌ 24 CMP + 24 proton + Isoheptadecanoyllipoteichoic acid (n=24), linked, unsubstituted  (cytosol)
   Genes: 518637.5.peg.1750 and 518637.5.peg.1751

42. isoheptadecanoyl-lipoteichoic acid synthesis (n=24), linked, N-acetylglucosamine substituted, EC 2.7.8.-
   Isoheptadecanoyllipoteichoic acid (n=24), linked, unsubstituted + 24 UDP-N-acetyl-alpha-D-glucosamine(2-) ⇌ 24 proton + Isoheptadecanoyllipoteichoic acid (n=24), linked, N-acetyl-D-glucosamine + 24 UDP  (cytosol)
   Genes: 518637.5.peg.2125

43. UDP-N-acetylenolpyruvoylglucosamine reductase, EC 1.1.1.158
   proton + Nicotinamide adenine dinucleotide phosphate - reduced + UDP-N-acetyl-3-O-(1-carboxyvinyl)-D-glucosamine → Nicotinamide adenine dinucleotide phosphate + UDP-N-acetylmuramate  (cytosol)
   Genes: 518637.5.peg.33

44. UDP-N-acetylmuramoyl-L-alanine synthetase, EC 6.3.2.8
   L-alanine + ATP + UDP-N-acetylmuramate → ADP + proton + hydrogenphosphate + UDP-N-acetylmuramoyl-L-alanine  (cytosol)
   Genes: 518637.5.peg.1183

45. UDP-N-acetylmuramoyl-L-alanyl-D-glutamate synthetase, EC 6.3.2.9
   ATP + D-Glutamate + UDP-N-acetylmuramoyl-L-alanine → ADP + proton + hydrogenphosphate + UDP-N-acetylmuramoyl-L-alanyl-D-glutamate  (cytosol)
   Genes: 518637.5.peg.1070

46. UDP-N-acetylmuramoyl-L-alanyl-D-glutamyl-meso-2,6-diaminopimelate synthetase, EC 6.3.2.13
   meso-2,6-Diaminoheptanedioate + ATP + UDP-N-acetylmuramoyl-L-alanyl-D-glutamate → ADP + proton + hydrogenphosphate + UDP-N-acetylmuramoyl-L-alanyl-D-gamma-glutamyl-meso-2,6-diaminopimelate  (cytosol)
   Genes: 518637.5.peg.1256

47. UDP-N-acetylmuramoyl-L-alanyl-D-glutamyl-meso-2,6-diaminopimeloyl-D-alanyl-D-alanine synthetase, EC 6.3.2.15
   D-Alanyl-D-alanine + ATP + UDP-N-acetylmuramoyl-L-alanyl-D-gamma-glutamyl-meso-2,6-diaminopimelate → ADP + proton + hydrogenphosphate + UDP-N-acetylmuramoyl-L-alanyl-D-glutamyl-meso-2,6-diaminopimeloyl-D-alanyl-D-alanine  (cytosol)
   Genes: 518637.5.peg.413

48. Undecaprenyl diphosphate synthase, EC 2.5.1.31
   Farnesyl diphosphate + 8 Isopentenyl diphosphate → 8 Diphosphate + Undecaprenyl diphosphate  (cytosol)